Organism: Parasutterella muris. Proteins placed by automatic annotation (unreviewed entries).

Sub-pathway: D-glyceraldehyde 3-phosphate and glycerone phosphate from D-glucose
Step 2 of 4: glucose-6-phosphate isomerase (EC 5.3.1.9). Genes: pgi (E5987_04530, A0A6L6YID0)
  alpha-D-glucose 6-phosphate = beta-D-fructose 6-phosphate [RHEA:11816]
Step 4 of 4: fructose-bisphosphate aldolase (EC 4.1.2.13). Genes: E5987_05330 (A0A6L6YIP9)
  beta-D-fructose 1,6-bisphosphate = D-glyceraldehyde 3-phosphate + dihydroxyacetone phosphate [RHEA:14729]

Sub-pathway: D-glyceraldehyde 3-phosphate from glycerone phosphate
Step 1 of 1: triose-phosphate isomerase (EC 5.3.1.1). Genes: tpiA (E5987_03130, A0A6L6YHF9)
  D-glyceraldehyde 3-phosphate = dihydroxyacetone phosphate [RHEA:18585]

Sub-pathway: pyruvate from D-glyceraldehyde 3-phosphate
Step 2 of 5: phosphoglycerate kinase (EC 2.7.2.3). Genes: pgk (E5987_07020, A0A6L6YJM4)
  (2R)-3-phosphoglycerate + ATP = (2R)-3-phospho-glyceroyl phosphate + ADP [RHEA:14801]
Step 3 of 5: phosphoglycerate mutase (2,3-diphosphoglycerate-dependent) (EC 5.4.2.11); phosphoglycerate mutase (2,3-diphosphoglycerate-independent) (EC 5.4.2.12). Genes: gpmA (E5987_00920, A0A6L6YGE3), gpmA (E5987_12155, A0A6L6YM09)
  (2R)-2-phosphoglycerate = (2R)-3-phosphoglycerate [RHEA:15901]
Step 4 of 5: phosphopyruvate hydratase (EC 4.2.1.11). Genes: eno (E5987_05615, A0A6L6YG28)
  (2R)-2-phosphoglycerate = phosphoenolpyruvate + H2O [RHEA:10164]

Pathway: glycolysis (carbohydrate degradation) in Parasutterella muris.
